MapMan bin: Redox homeostasis > enzymatic reactive oxygen scavenging
Species: Actinidia chinensis
Database: MapMan bin assignment (PLAZA 5.0)
Identifier: 10.2
Parent bin: Redox homeostasis
Child terms with annotated genes: Redox homeostasis > enzymatic reactive oxygen scavenging > superoxide dismutase activities (11); Redox homeostasis > enzymatic reactive oxygen scavenging > catalase (7); Redox homeostasis > enzymatic reactive oxygen scavenging > glutathione peroxidase (9)

Redox homeostasis > enzymatic reactive oxygen scavenging > superoxide dismutase activities (11):
Actinidia00056 Actinidia02066 Actinidia04338 Actinidia07185 Actinidia14494 Actinidia23437 Actinidia24147 Actinidia31620 Actinidia31649 Actinidia32383 Actinidia38609

Redox homeostasis > enzymatic reactive oxygen scavenging > catalase (7):
- Actinidia15496
- Actinidia15497
- Actinidia17045
- Actinidia17046
- Actinidia17374
- Actinidia22906
- Actinidia37916

Redox homeostasis > enzymatic reactive oxygen scavenging > glutathione peroxidase (9):
Actinidia00737, Actinidia14553, Actinidia21103, Actinidia22285, Actinidia24881, Actinidia27386, Actinidia33755, Actinidia33756, Actinidia35964
